# Pertussis - Oxalobacter formigenes
KEGG pathway ofo05133
Organism: Oxalobacter formigenes (Prokaryotes > Bacteria > Betaproteobacteria > Oxalobacter)
Genes are placed on KEGG's reference pathway by orthology. The organism may not use every step.
Class: Human Diseases > Infectious disease: bacterial

## Genes
- yraJ (BRW83_1243): Outer membrane usher protein YraJ [K07347]
- tolC (BRW83_2281): Outer membrane protein TolC [K12340]
